Cellular respiration > glycolysis > methylglyoxal degradation
Brassica rapa, MapMan bin assignment (PLAZA 5.0)

Identifier: 2.1.2
Parent bin: Cellular respiration > glycolysis
Child terms with annotated genes: Cellular respiration > glycolysis > methylglyoxal degradation > lactoyl-glutathione lyase (GLX1) (4); Cellular respiration > glycolysis > methylglyoxal degradation > hydroxy-acyl-glutathione hydrolase (GLX2) (7); Cellular respiration > glycolysis > methylglyoxal degradation > D-lactate dehydrogenase (1)

Cellular respiration > glycolysis > methylglyoxal degradation > lactoyl-glutathione lyase (GLX1) (4):
- BraA08t35240Z
- BraA06t23724Z
- BraA06t24032Z
- BraA07t31015Z

Cellular respiration > glycolysis > methylglyoxal degradation > hydroxy-acyl-glutathione hydrolase (GLX2) (7):
BraA03t11633Z, BraA05t22630Z, BraA05t19363Z, BraA05t20356Z, BraA03t11021Z, BraA09t42045Z, BraA04t18734Z

Cellular respiration > glycolysis > methylglyoxal degradation > D-lactate dehydrogenase (1):
- BraA10t45020Z
